MapMan bin: Protein translocation > mitochondrion > outer mitochondrion membrane TOM translocation system > component Tom20
Species: Tripterygium wilfordii
Database: MapMan bin assignment (PLAZA 5.0)
Identifier: 23.2.1.5
Parent bin: Protein translocation > mitochondrion > outer mitochondrion membrane TOM translocation system

Genes assigned to this bin (9):
- TWI18G0270
- TWI36G0096
- TWI36G0360
- TWI36G0796
- TWI36G0887
- TWI36G0922
- TWI36G1441
- TWI75G0693
- TWI81G0156
